Glutathione biosynthesis in Hevea brasiliensis

Class: Sulfur metabolism. Proteins placed by automatic annotation (unreviewed entries).

Sub-pathway: glutathione from L-cysteine and L-glutamate
Step 2 of 2: glutathione synthase (EC 6.3.2.3). Genes: GSHS (A0A0R5RJW0), GH714_025205 (A0A6A6M0C1)
  gamma-L-glutamyl-L-cysteine + glycine + ATP = glutathione + ADP + phosphate + H(+) [RHEA:13557]

Not placed at a step:
Other members. Genes: D5LYI6, gamma-ECS1 (A0A0R5RJV9), GH714_003521 (A0A6A6KGD3), GH714_003701 (A0A6A6L8P9), GH714_010450 (A0A6A6MLV8)
